Lysine biosynthesis - Cutibacterium modestum
KEGG pathway prl00300
Organism: Cutibacterium modestum (Prokaryotes > Bacteria > Actinomycetota > Cutibacterium)
Projected from a reference pathway through KEGG orthologs, so not all of it need apply to this organism.
Class: Metabolism > Amino acid metabolism

[Lysine biosynthesis, succinyl-DAP pathway, aspartate => lysine (module M00016, complete in this genome)]
(1) L-Aspartate => 4-Phospho-L-aspartate. ATP + L-Aspartate <=> ADP + 4-Phospho-L-aspartate (R00480, EC 2.7.2.4). Catalysed by aspartate kinase: BCB70_07695.
(2) 4-Phospho-L-aspartate => L-Aspartate 4-semialdehyde. L-Aspartate 4-semialdehyde + Orthophosphate + NADP+ <=> 4-Phospho-L-aspartate + NADPH + H+ (R02291, EC 1.2.1.11). Catalysed by aspartate-semialdehyde dehydrogenase: BCB70_04895.
(3) L-Aspartate 4-semialdehyde => (2S,4S)-4-Hydroxy-2,3,4,5-tetrahydrodipicolinate. L-Aspartate 4-semialdehyde + Pyruvate <=> (2S,4S)-4-Hydroxy-2,3,4,5-tetrahydrodipicolinate + H2O (R10147, EC 4.3.3.7). Catalysed by 4-hydroxy-tetrahydrodipicolinate synthase: BCB70_08425, BCB70_11870.
(4) (2S,4S)-4-Hydroxy-2,3,4,5-tetrahydrodipicolinate => 2,3,4,5-Tetrahydrodipicolinate. 2,3,4,5-Tetrahydrodipicolinate + NAD+ + H2O <=> (2S,4S)-4-Hydroxy-2,3,4,5-tetrahydrodipicolinate + NADH + H+ (R04198, EC 1.17.1.8). Catalysed by 4-hydroxy-tetrahydrodipicolinate reductase: BCB70_11070. Alternatively: 2,3,4,5-Tetrahydrodipicolinate + NADP+ + H2O <=> (2S,4S)-4-Hydroxy-2,3,4,5-tetrahydrodipicolinate + NADPH + H+ (R04199, EC 1.17.1.8). Catalysed by 4-hydroxy-tetrahydrodipicolinate reductase: BCB70_11070.
(5) 2,3,4,5-Tetrahydrodipicolinate => N-Succinyl-2-L-amino-6-oxoheptanedioate. Succinyl-CoA + 2,3,4,5-Tetrahydrodipicolinate + H2O <=> CoA + N-Succinyl-2-L-amino-6-oxoheptanedioate (R04365, EC 2.3.1.117). Catalysed by 2,3,4,5-tetrahydropyridine-2,6-dicarboxylate N-succinyltransferase: BCB70_11830.
(6) N-Succinyl-2-L-amino-6-oxoheptanedioate <=> N-Succinyl-LL-2,6-diaminoheptanedioate. N-Succinyl-LL-2,6-diaminoheptanedioate + 2-Oxoglutarate <=> N-Succinyl-2-L-amino-6-oxoheptanedioate + L-Glutamate (R04475, EC 2.6.1.17). Catalysed by acetylornithine/N-succinyldiaminopimelate aminotransferase: argD (BCB70_03345).
(7) N-Succinyl-LL-2,6-diaminoheptanedioate => LL-2,6-Diaminoheptanedioate. N-Succinyl-LL-2,6-diaminoheptanedioate + H2O <=> Succinate + LL-2,6-Diaminoheptanedioate (R02734, EC 3.5.1.18). Catalysed by succinyl-diaminopimelate desuccinylase: BCB70_11840.
(8) LL-2,6-Diaminoheptanedioate <=> meso-2,6-Diaminoheptanedioate (R02735, EC 5.1.1.7). Catalysed by diaminopimelate epimerase: BCB70_01665.
(9) meso-2,6-Diaminoheptanedioate => L-Lysine. meso-2,6-Diaminoheptanedioate <=> L-Lysine + CO2 (R00451, EC 4.1.1.20). Catalysed by diaminopimelate decarboxylase: BCB70_02935.

[Further reactions]
* 2-Oxoadipate <=> L-2-Aminoadipate. L-2-Aminoadipate + 2-Oxoglutarate <=> 2-Oxoadipate + L-Glutamate (R01939, EC 2.6.1.39). Catalysed by 2-aminoadipate transaminase: BCB70_06655.
* meso-2,6-Diaminoheptanedioate => UDP-N-acetylmuramoyl-L-alanyl-gamma-D-glutamyl-meso-2,6-diaminopimelate. ATP + UDP-N-acetylmuramoyl-L-alanyl-D-glutamate + meso-2,6-Diaminoheptanedioate <=> ADP + Orthophosphate + UDP-N-acetylmuramoyl-L-alanyl-gamma-D-glutamyl-meso-2,6-diaminopimelate (R02788, EC 6.3.2.13). Catalysed by UDP-N-acetylmuramoyl-L-alanyl-D-glutamate--2,6-diaminopimelate ligase: BCB70_00360.
* UDP-N-acetylmuramoyl-L-alanyl-gamma-D-glutamyl-meso-2,6-diaminopimelate => UDP-N-acetylmuramoyl-L-alanyl-D-glutamyl-6-carboxy-L-lysyl-D-alanyl-D-alanine. ATP + UDP-N-acetylmuramoyl-L-alanyl-gamma-D-glutamyl-meso-2,6-diaminopimelate + D-Alanyl-D-alanine <=> ADP + Orthophosphate + UDP-N-acetylmuramoyl-L-alanyl-D-glutamyl-6-carboxy-L-lysyl-D-alanyl-D-alanine (R04617, EC 6.3.2.10). Catalysed by UDP-N-acetylmuramoyl-tripeptide--D-alanyl-D-alanine ligase: BCB70_00365.
* L-Homoserine <=> L-Aspartate 4-semialdehyde. L-Homoserine + NAD+ <=> L-Aspartate 4-semialdehyde + NADH + H+ (R01773, EC 1.1.1.3). Catalysed by homoserine dehydrogenase: BCB70_02930.
* L-Homoserine <=> L-Aspartate 4-semialdehyde. L-Homoserine + NADP+ <=> L-Aspartate 4-semialdehyde + NADPH + H+ (R01775, EC 1.1.1.3). Catalysed by homoserine dehydrogenase: BCB70_02930.

[Modules complete in this genome]
* Lysine biosynthesis, succinyl-DAP pathway, aspartate => lysine (M00016)
